UDP-α-D-glucuronate biosynthesis (from UDP-glucose)

Organism: Vitis vinifera
Source: GrapeCyc enzyme list, placed on PMN pathways by enzyme name (computationally predicted pathway/genome database)

Identifier: PWY-7346
Synonyms: UDP-α-D-glucuronate biosynthesis; UDP-glucuronic acid biosynthesis (from UDP-glucose); UDP-GlcA biosynthesis
Pathway class: UDP-sugar Biosynthesis
Part of: UDP-α-D-xylose biosynthesis
Linked pathways: UDP-α-D-glucose -> UDP-α-D-glucose biosynthesis I
Evidence in the reference record: experimental

Summary (from the reference record of this pathway):
General Background UDP-α-D-glucuronate is a common compound found in all kingdoms of life. In some Gram-negative bacteria it is a precursor for synthesis of the O-antigen, a component of the outer membrane lipopolysaccharides (see superpathway of UDP-glucose-derived O-antigen building blocks biosynthesis), or of cell wall components such as colanic acid (see colanic acid building blocks biosynthesis). In some Gram-positive bacteria it is involved in the synthesis of the capsular polysaccharide [PMID 7929009]. In plants a large amount of the cell-wall biomass is derived from UDP-α-D-glucuronate through the complex interconversion of nucleotide sugars (for review see [PMID 15134748]). UDP-α-D-glucuronate is converted to a number of other sugars including UDP-α-D-galacturonate, UDP-α-D-xylose and UDP-β-L-arabinopyranose (see UDP-sugars interconversion), which form diverse plant cell wall hemicellulose polymers. In animals UDP-α-D-glucuronate is an intermediate in the synthesis of L-ascorbate by certain organsisms (see L-ascorbate biosynthesis IV and L-ascorbate biosynthesis V). The other anomeric form, β-D-glucuronate, is found in glycosaminoglycan side chains of proteoglycan core proteins and polymers, such as hyaluronan and chondroitin sulfate. It is also the substrate for liver glucuronosyltransferases that glucuronidate xenobiotics and some endogenous compounds in an important pathway for the metabolism of toxins and drugs. The resulting glucuronides are rapidly excreted through the biliary tract or kidneys (in [PMID 9737970]). About This Pathway The most common route for formation of UDP-α-D-glucuronate is by the hydroxylation of UDP-α-D-glucose, catalyzed by EC 1.1.1.22, UDP-glucose 6-dehydrogenase. A second route has been observed in plants, starting with the polyol myo-inositol (see UDP-α-D-glucuronate biosynthesis (from myo-inositol)).

Reactions in order:
1. UDP-α-D-glucose + H2O + 2 NAD+ => UDP-α-D-glucuronate + 2 NADH + 3 H+ (EC 1.1.1.22; UGD-RXN)
   enzyme: UDP-glucose 6-dehydrogenase, encoded by Vitvi14g03099, Vitvi01g00061, Vitvi17g00682

Genes (3): Vitvi14g03099, Vitvi01g00061, Vitvi17g00682
